1,4-dihydroxy-2-naphthoate biosynthesis in Citricoccus muralis

Class: Quinol/quinone metabolism. Proteins placed by automatic annotation (unreviewed entries).

Sub-pathway: 1,4-dihydroxy-2-naphthoate from chorismate
Step 2 of 7: 2-succinyl-5-enolpyruvyl-6-hydroxy-3-cyclohexene-1-carboxylic-acid synthase (EC 2.2.1.9). Genes: menD (C8E99_1783, A0A3D9LC40)
  isochorismate + 2-oxoglutarate + H(+) = 5-enolpyruvoyl-6-hydroxy-2-succinyl-cyclohex-3-ene-1-carboxylate + CO2 [RHEA:25593]
Step 4 of 7: o-succinylbenzoate synthase (EC 4.2.1.113). Genes: menC (C8E99_1785, A0A3D9LC33)
  (1R,6R)-6-hydroxy-2-succinyl-cyclohexa-2,4-diene-1-carboxylate = 2-succinylbenzoate + H2O [RHEA:10196]
Step 6 of 7: 1,4-dihydroxy-2-naphthoyl-CoA synthase (EC 4.1.3.36). Genes: menB (C8E99_1807, A0A3D9LFR6)
  2-succinylbenzoyl-CoA + H(+) = 1,4-dihydroxy-2-naphthoyl-CoA + H2O [RHEA:26562]
